RNA processing > pre-mRNA splicing > spliceosome-associated non-snRNP MOS4-associated complex (MAC) > associated components > component SYF1/MAC9
Lotus japonicus, MapMan bin assignment (PLAZA 5.0)

Identifier: 16.2.5.2.5
Parent bin: RNA processing > pre-mRNA splicing > spliceosome-associated non-snRNP MOS4-associated complex (MAC) > associated components

Genes assigned to this bin (1):
- Lj6g0004744
